C5-Branched dibasic acid metabolism - Biomphalaria glabrata (bloodfluke planorb)
KEGG pathway bgt00660
Organism: Biomphalaria glabrata (bloodfluke planorb) (Eukaryotes > Animals > other Protostomes > Mollusks)
Projected from a reference pathway through KEGG orthologs, so not all of it need apply to this organism.
Only part of this genome's gene assignments is listed here.
Class: Metabolism > Carbohydrate metabolism

[Reactions]
  cis-Aconitate => Itaconate. cis-Aconitate <=> Itaconate + CO2 (R02243, EC 4.1.1.6). Catalysed by aconitate decarboxylase: 106062424.
  (3S)-Citramalyl-CoA <=> Pyruvate. (3S)-Citramalyl-CoA <=> Acetyl-CoA + Pyruvate (R00237, EC 4.1.3.25). Catalysed by (S)-citramalyl-CoA lyase: 106057630.
